EMBL GEMs Pelagicola litorisediminis CECT 8287: Glycine and Serine Metabolism
Organism: Pelagicola litorisediminis CECT 8287
8 reactions and 12 genes.
The model file names no subsystems; reactions are grouped by the subsystem or pathway that their identifiers have in BiGG, VMH, KEGG or MetaCyc, so a group may be only a fragment of its pathway.

reaction | equation | compartment | EC | gene rule | PMID
Glycerate kinase | ATP + (R)-Glycerate -> D-Glycerate 2-phosphate + ADP + H+ | cytosol | 2.7.1.31 | WP_085892603.1 | -
Phosphoglycerate dehydrogenase | 3-Phospho-D-glycerate + Nicotinamide adenine dinucleotide -> 3-Phosphohydroxypyruvate + H+ + Nicotinamide adenine dinucleotide - reduced | cytosol | 1.1.1.95 | WP_085890458.1 or WP_085890473.1 or WP_085891108.1 | -
Phosphoserine transaminase | 3-Phosphohydroxypyruvate + L-Glutamate -> 2-Oxoglutarate + O-Phospho-L-serine | cytosol | 2.6.1.52 | WP_085891109.1 | -
Phosphoserine phosphatase (L-serine) | H2O + O-Phospho-L-serine -> Phosphate + L-Serine | cytosol | 3.1.3.3 | WP_085891110.1 | -
Glycine hydroxymethyltransferase, reversible | L-Serine + 5,6,7,8-Tetrahydrofolate <-> Glycine + H2O + 5,10-Methylenetetrahydrofolate | cytosol | 2.1.2.1 | WP_085892150.1 | -
Glycine C-acetyltransferase | Acetyl-CoA + Glycine <-> L-2-Amino-3-oxobutanoate + Coenzyme A | cytosol | 2.3.1.37 | WP_085891017.1 | -
L-serine deaminase | L-Serine -> Ammonium + Pyruvate | cytosol | 4.3.1.19 | WP_085891061.1 or WP_085892042.1 or WP_085892047.1 | -
L-threonine dehydrogenase | Nicotinamide adenine dinucleotide + L-Threonine -> L-2-Amino-3-oxobutanoate + H+ + Nicotinamide adenine dinucleotide - reduced | cytosol | 1.1.1.103 | WP_085891018.1 | -

Genes: WP_085892150.1, WP_085891017.1, WP_085892603.1, WP_085890458.1, WP_085890473.1, WP_085891108.1, WP_085891109.1, WP_085891110.1, WP_085891061.1, WP_085892042.1, WP_085892047.1, WP_085891018.1